fentanyl pharmacodynamics pathway
Mus musculus, Rat Genome Database Pathway Ontology annotations

The pathway of fentonyl-target interaction and of the biochemical or physiological responses to drug. The drug is a synthetic opioid analgesic acting as a strong inhibitor of mu receptors. Genetic variations can cause differences in the response of the organism to the drug.

Identifier: PW:0002036
Parent terms: is a fentanyl drug pathway
Evidence codes: ISO sequence orthology

Genes annotated directly: ISO from SMPDB (30):
Pomc, Grin2a, Slc6a3, Atp1a4, Oprm1, Cacna2d2, Atp1b2, Slc6a4, Atp1b1, Scn1b, Adra1a, Grin1, Grin3a, Kcnd2, Chrna4, Atp1b3, Atp1a2, Atp1a1, Cacna1a, Kcnip2, Pcsk2, Fxyd2, Slc6a2, Drd1, Chrnb2,
Htr1a, Cacnb1, Atp1b4, Scn10a, Atp1a3
